Organism: Naja naja. Proteins placed by automatic annotation (unreviewed entries).

Sub-pathway: S-adenosylmethioninamine from S-adenosyl-L-methionine
Step 1 of 1: adenosylmethionine decarboxylase (EC 4.1.1.50). Genes: AMD1 (A0A8C6V581)
  S-adenosyl-L-methionine + H(+) = S-adenosyl 3-(methylsulfanyl)propylamine + CO2 [RHEA:15981]

Pathway: S-adenosylmethioninamine biosynthesis (amine and polyamine biosynthesis) in Naja naja.
